A KEGG organism pathway
Organism: Cytophaga hutchinsonii (Prokaryotes > Bacteria > Bacteroidota > Cytophaga)
The steps and any description are KEGG's general ones. This genome's genes are matched to them by orthology.

Reaction sequence 1 (genes listed for only part of it):
Step 1: Acetyl-CoA + Oxaloacetate <=> Citrate. Citrate + CoA <=> Acetyl-CoA + H2O + Oxaloacetate (R00351, EC 2.3.3.1). Catalysed by citrate synthase: gltA (CHU_1275).
Step 2: Citrate <=> cis-Aconitate. Citrate <=> cis-Aconitate + H2O (R01325, EC 4.2.1.3). Catalysed by aconitate hydratase: acnA (CHU_2223).
Step 3: cis-Aconitate <=> Isocitrate. Isocitrate <=> cis-Aconitate + H2O (R01900, EC 4.2.1.3). Catalysed by aconitate hydratase: acnA.
Step 4: Isocitrate => Glyoxylate. Reaction R00479. No gene is listed for this step.
Step 5: Acetyl-CoA + Glyoxylate => (S)-Malate. Reaction R00472 or R00473 then R10612. No gene is listed for this step.
Step 6: (S)-Malate <=> Oxaloacetate. (S)-Malate + NAD+ <=> Oxaloacetate + NADH + H+ (R00342, EC 1.1.1.37). Catalysed by malate dehydrogenase: mdh (CHU_3020).

Further reactions:
- Acetyl-CoA => Acetoacetyl-CoA. 2 Acetyl-CoA <=> CoA + Acetoacetyl-CoA (R00238, EC 2.3.1.9). Catalysed by acetyl-CoA C-acetyltransferase: atoB (CHU_1910).
- Hydrogen peroxide => Oxygen. 2 Hydrogen peroxide <=> Oxygen + 2 H2O (R00009, EC 1.11.1.6). Catalysed by catalase: katE (CHU_2836).
- Glycine => L-Serine. 5,10-Methylenetetrahydrofolate + Glycine + H2O <=> Tetrahydrofolate + L-Serine (R00945, EC 2.1.2.1). Catalysed by glycine hydroxymethyltransferase: glyA (CHU_3633).
- Glycine => Ammonia. Glycine + Tetrahydrofolate + NAD+ <=> 5,10-Methylenetetrahydrofolate + Ammonia + CO2 + NADH + H+ (R01221, EC 1.4.1.27). Catalysed by glycine cleavage system P protein (glycine dehydrogenase): gcvP (CHU_1021); dihydrolipoyl dehydrogenase: lpdA (CHU_3360), adhD (CHU_1086), lpdA (CHU_3463); glycine cleavage system T protein (aminomethyltransferase): gcvT (CHU_2824); glycine cleavage system H protein: gcvH (CHU_0030).
- L-Glutamate => L-Glutamine. ATP + L-Glutamate + Ammonia <=> ADP + Orthophosphate + L-Glutamine (R00253, EC 6.3.1.2). Catalysed by glutamine synthetase: glnA (CHU_2502), glnA (CHU_1734), glnA (CHU_1735).
- Acetate => Acetyl-CoA. ATP + Acetate + CoA <=> AMP + Diphosphate + Acetyl-CoA (R00235, EC 6.2.1.1). Catalysed by acetyl-CoA synthetase: acs (CHU_2982), acsA (CHU_2429).
- N-Formylderivatives => Formate. 10-Formyltetrahydrofolate + H2O <=> Formate + Tetrahydrofolate (R00944, EC 3.5.1.10). Catalysed by formyltetrahydrofolate deformylase: purU (CHU_3078).

This pathway is Glyoxylate and dicarboxylate metabolism - Cytophaga hutchinsonii.
KEGG pathway chu00630
Class: Metabolism > Carbohydrate metabolism

Modules complete in this genome:
- Glycine cleavage system (M00621)
